# Bacterial secretion system - Mesomycoplasma moatsii
KEGG pathway mmoa03070
Organism: Mesomycoplasma moatsii (Prokaryotes > Bacteria > Mycoplasmatota > Mesomycoplasma)
Genes are placed on KEGG's reference pathway by orthology. The organism may not use every step.
Only part of this genome's gene assignments is listed here.
Class: Environmental Information Processing > Membrane transport

Gram-negative bacteria secrete a wide range of proteins whose functions include biogenesis of organelles, such as pilli and flagella, nutrient acquisition, virulence, and efflux of drugs and other toxins. Six distinct secretion systems have been shown to mediate protein export through the inner and outer membranes of Gram-negative bacteria. These pathways are highly conserved throughout the Gram-negative bacterial species. In Gram-positive bacteria, secreted proteins are commonly translocated across the single membrane by the Sec pathway or the two-arginine (Tat) pathway.

Genes:
secA (V5E84_02370): preprotein translocase subunit SecA [K03070; EC 7.4.2.8]
secE (V5E84_02545): preprotein translocase subunit SecE [K03073]
secG (V5E84_00935): preprotein translocase subunit SecG [K03075]
secY (V5E84_01450): preprotein translocase subunit SecY [K03076]
ffh (V5E84_02125): signal recognition particle subunit SRP54 [K03106; EC 3.6.5.4]
ftsY (V5E84_02825): fused signal recognition particle receptor [K03110]
